A KEGG organism pathway
Organism: Rufibacter radiotolerans (Prokaryotes > Bacteria > Bacteroidota > Rufibacter)
The steps and any description are KEGG's general ones. This genome's genes are matched to them by orthology.
Only part of this genome's gene assignments is listed here.

Reactions
  Benzamide => Benzoate. Benzamide + H2O <=> Benzoate + Ammonia (R05590, EC 3.5.1.4). Catalysed by amidase: TH63_04735.

This pathway is Aminobenzoate degradation - Rufibacter radiotolerans.
KEGG pathway ruf00627
Class: Metabolism > Xenobiotics biodegradation and metabolism
